Folate biosynthesis in Pleionea HL-JVS1

Genome GCF_031198435.1 (Gammaproteobacteria); 7 of 9 orthologous groups present.

- FolE, GTP cyclohydrolase I (COG0302; EC 3.5.4.16): Q9312_RS04655 (WP_309203412.1, 184 aa), Q9312_RS18285 (WP_309202297.1, 230 aa)
  GTP + H2O = 7,8-dihydroneopterin 3'-triphosphate + formate + H(+)
- PhoA, Alkaline phosphatase (COG1785; EC 3.1.3.1): Q9312_RS14485 (WP_309201571.1, 443 aa)
  a phosphate monoester + H2O = an alcohol + phosphate
- FolB, Dihydroneopterin aldolase (COG1539; EC 4.1.2.25): Q9312_RS10175 (WP_309200732.1, 122 aa), Q9312_RS18275 (WP_309202295.1, 133 aa)
  7,8-dihydroneopterin = 6-hydroxymethyl-7,8-dihydropterin + glycolaldehyde
- FolK, 7,8-dihydro-6-hydroxymethylpterin-pyrophosphokinase (COG0801; EC 2.7.6.3): Q9312_RS09730 (WP_309204433.1, 162 aa), Q9312_RS10170 (WP_309200731.1, 167 aa)
  6-hydroxymethyl-7,8-dihydropterin + ATP = (7,8-dihydropterin-6-yl)methyl diphosphate + AMP + H(+)
- FolP, Dihydropteroate synthase (COG0294; EC 2.5.1.15): Q9312_RS14820 (WP_309201637.1, 271 aa)
  (7,8-dihydropterin-6-yl)methyl diphosphate + 4-aminobenzoate = 7,8-dihydropteroate + diphosphate
- FolC, Folylpolyglutamate synthase/Dihydrofolate synthase (COG0285; EC 6.3.2.12;EC 6.3.2.17): Q9312_RS01980 (WP_309202846.1, 407 aa)
  7,8-dihydropteroate + L-glutamate + ATP = 7,8-dihydrofolate + ADP + phosphate + H(+); (6S)-5,6,7,8-tetrahydrofolyl-(gamma-L-Glu)(n) + L-glutamate + ATP = (6S)-5,6,7,8-tetrahydrofolyl-(gamma-L-Glu)(n+1) + ADP + phosphate + H(+)
- FolA, Dihydrofolate reductase (COG0262; EC 1.5.1.3): Q9312_RS11040 (WP_309200903.1, 168 aa)
  (6S)-5,6,7,8-tetrahydrofolate + NADP(+) = 7,8-dihydrofolate + NADPH + H(+)
Not found in this genome: FolE2 (COG1469), NIF3 (COG0327)
